Phospholipid metabolism in Allosphingosinicella flava

Class: Lipid metabolism. Proteins placed by automatic annotation (unreviewed entries).

Member: acyl phosphate:glycerol-3-phosphate acyltransferase (EC 2.3.1.275). Genes: plsY (IC614_02260, A0A7T2GKC2)
  an acyl phosphate + sn-glycerol 3-phosphate = a 1-acyl-sn-glycero-3-phosphate + phosphate [RHEA:34075]
Member: phosphate acyltransferase (EC 2.3.1.274). Genes: plsX (IC614_08075, A0A7T2GI42)
  a fatty acyl-[ACP] + phosphate = an acyl phosphate + holo-[ACP] [RHEA:42292]
